A KEGG organism pathway
Organism: Arthrobacter jinronghuae (Prokaryotes > Bacteria > Actinomycetota > Arthrobacter)
Genes are placed on KEGG's reference pathway by orthology. The organism may not use every step.

Reaction sequence 1
Step 1: Pyruvate => (S)-2-Acetolactate. (S)-2-Acetolactate + CO2 <=> 2 Pyruvate (R00226, EC 2.2.1.6). Catalysed by acetolactate synthase I/II/III large subunit: N2K98_02960, N2K98_11360; acetolactate synthase I/III small subunit: ilvN (N2K98_11355).
Step 2: (S)-2-Acetolactate <=> 3-Hydroxy-3-methyl-2-oxobutanoic acid (R05071, EC 1.1.1.86). Catalysed by ketol-acid reductoisomerase: ilvC (N2K98_11350).
Step 3: 3-Hydroxy-3-methyl-2-oxobutanoic acid <=> (R)-2,3-Dihydroxy-3-methylbutanoate. (R)-2,3-Dihydroxy-3-methylbutanoate + NADP+ <=> 3-Hydroxy-3-methyl-2-oxobutanoic acid + NADPH + H+ (R04440, EC 1.1.1.86). Catalysed by ketol-acid reductoisomerase: ilvC.
- Alternative to steps 2-3: (S)-2-Acetolactate => (R)-2,3-Dihydroxy-3-methylbutanoate. (R)-2,3-Dihydroxy-3-methylbutanoate + NADP+ <=> (S)-2-Acetolactate + NADPH + H+ (R04439, EC 1.1.1.86). Catalysed by ketol-acid reductoisomerase: ilvC.
Step 4: (R)-2,3-Dihydroxy-3-methylbutanoate => 3-Methyl-2-oxobutanoic acid. (R)-2,3-Dihydroxy-3-methylbutanoate <=> 3-Methyl-2-oxobutanoic acid + H2O (R04441, EC 4.2.1.9). Catalysed by dihydroxy-acid dehydratase: ilvD (N2K98_11365).
Step 5: 3-Methyl-2-oxobutanoic acid => L-Valine. L-Valine + 2-Oxoglutarate <=> 3-Methyl-2-oxobutanoic acid + L-Glutamate (R01214, EC 2.6.1.42). Catalysed by branched-chain amino acid aminotransferase: N2K98_11295.
Step 6: New starting compound: 2-Oxobutanoate => (S)-2-Aceto-2-hydroxybutanoate. Pyruvate + 2-Oxobutanoate <=> (S)-2-Aceto-2-hydroxybutanoate + CO2 (R08648, EC 2.2.1.6). Catalysed by acetolactate synthase I/II/III large subunit: N2K98_02960, N2K98_11360; acetolactate synthase I/III small subunit: ilvN.
Step 7: (S)-2-Aceto-2-hydroxybutanoate <=> (R)-3-Hydroxy-3-methyl-2-oxopentanoate (R05069, EC 1.1.1.86). Catalysed by ketol-acid reductoisomerase: ilvC.
Step 8: (R)-3-Hydroxy-3-methyl-2-oxopentanoate <=> (R)-2,3-Dihydroxy-3-methylpentanoate. (R)-2,3-Dihydroxy-3-methylpentanoate + NADP+ <=> (R)-3-Hydroxy-3-methyl-2-oxopentanoate + NADPH + H+ (R05068, EC 1.1.1.86). Catalysed by ketol-acid reductoisomerase: ilvC.
Step 9: (R)-2,3-Dihydroxy-3-methylpentanoate => (S)-3-Methyl-2-oxopentanoic acid. (R)-2,3-Dihydroxy-3-methylpentanoate <=> (S)-3-Methyl-2-oxopentanoic acid + H2O (R05070, EC 4.2.1.9). Catalysed by dihydroxy-acid dehydratase: ilvD.
Step 10: (S)-3-Methyl-2-oxopentanoic acid => L-Isoleucine. L-Isoleucine + 2-Oxoglutarate <=> (S)-3-Methyl-2-oxopentanoic acid + L-Glutamate (R02199, EC 2.6.1.42). Catalysed by branched-chain amino acid aminotransferase: N2K98_11295.

Reaction sequence 2
Step 1: 3-Methyl-2-oxobutanoic acid + Acetyl-CoA => alpha-Isopropylmalate. alpha-Isopropylmalate + CoA <=> Acetyl-CoA + 3-Methyl-2-oxobutanoic acid + H2O (R01213, EC 2.3.3.13). Catalysed by 2-isopropylmalate synthase: leuA (N2K98_09545).
Step 2: alpha-Isopropylmalate <=> (2R,3S)-3-Isopropylmalate. alpha-Isopropylmalate <=> 2-Isopropylmaleate + H2O (R03968, EC 4.2.1.33). Catalysed by 3-isopropylmalate/(R)-2-methylmalate dehydratase large subunit: leuC (N2K98_11220); 3-isopropylmalate/(R)-2-methylmalate dehydratase small subunit: leuD (N2K98_11215). Then: (2R,3S)-3-Isopropylmalate <=> 2-Isopropylmaleate + H2O (R04001, EC 4.2.1.33). Catalysed by 3-isopropylmalate/(R)-2-methylmalate dehydratase large subunit: leuC; 3-isopropylmalate/(R)-2-methylmalate dehydratase small subunit: leuD.
Step 3: (2R,3S)-3-Isopropylmalate => 4-Methyl-2-oxopentanoate. (2R,3S)-3-Isopropylmalate + NAD+ <=> (2S)-2-Isopropyl-3-oxosuccinate + NADH + H+ (R04426, EC 1.1.1.85). Catalysed by 3-isopropylmalate dehydrogenase: N2K98_11300. Then: 4-Methyl-2-oxopentanoate + CO2 <=> (2S)-2-Isopropyl-3-oxosuccinate (R01652). Non-enzymatic.

Reaction sequence 3 (genes listed for only part of it)
Step 1: Pyruvate => (R)-2-Methylmalate. Reaction R07399. No gene is listed for this step.
Step 2: (R)-2-Methylmalate => 2-Methylmaleate. (R)-2-Methylmalate <=> 2-Methylmaleate + H2O (R03896, EC 4.2.1.35). Catalysed by 3-isopropylmalate/(R)-2-methylmalate dehydratase large subunit: leuC; 3-isopropylmalate/(R)-2-methylmalate dehydratase small subunit: leuD.
Step 3: 2-Methylmaleate => D-erythro-3-Methylmalate. 2-Methylmaleate + H2O <=> D-erythro-3-Methylmalate (R03898, EC 4.2.1.35). Catalysed by 3-isopropylmalate/(R)-2-methylmalate dehydratase large subunit: leuC; 3-isopropylmalate/(R)-2-methylmalate dehydratase small subunit: leuD.
Step 4: D-erythro-3-Methylmalate => 2-Oxobutanoate. 2-Oxobutanoate + CO2 + NADH + H+ <=> D-erythro-3-Methylmalate + NAD+ (R00994, EC 1.1.1.85). Catalysed by 3-isopropylmalate dehydrogenase: N2K98_11300.

Further reactions
- L-Threonine => 2-Oxobutanoate. L-Threonine <=> 2-Oxobutanoate + Ammonia (R00996, EC 4.3.1.19). Catalysed by threonine dehydratase: ilvA (N2K98_04420).
- 3-Methyl-2-oxobutanoic acid <=> L-Valine. L-Valine + Pyruvate <=> 3-Methyl-2-oxobutanoic acid + L-Alanine (R01215, EC 2.6.1.66). Catalysed by alanine-synthesizing transaminase: N2K98_12870.
- L-Leucine <=> 4-Methyl-2-oxopentanoate. L-Leucine + 2-Oxoglutarate <=> 4-Methyl-2-oxopentanoate + L-Glutamate (R01090, EC 2.6.1.42). Catalysed by branched-chain amino acid aminotransferase: N2K98_11295.

Compounds on the reference map, across all species
Pyruvate; Acetyl-CoA; 2-Oxobutanoate; L-Leucine; 3-Methyl-2-oxobutanoic acid; L-Valine; L-Threonine; 4-Methyl-2-oxopentanoate; L-Isoleucine; (S)-3-Methyl-2-oxopentanoic acid; 2-Methylmaleate; alpha-Isopropylmalate; (R)-2-Methylmalate; 2-Isopropylmaleate; 3-Hydroxy-3-methyl-2-oxobutanoic acid; (2S)-2-Isopropyl-3-oxosuccinate; (R)-2,3-Dihydroxy-3-methylbutanoate; (2R,3S)-3-Isopropylmalate; (S)-2-Aceto-2-hydroxybutanoate; (R)-2,3-Dihydroxy-3-methylpentanoate; (S)-2-Acetolactate; D-erythro-3-Methylmalate; (R)-3-Hydroxy-3-methyl-2-oxopentanoate

Name of this pathway: Valine, leucine and isoleucine biosynthesis - Arthrobacter jinronghuae
KEGG pathway ajr00290
Class: Metabolism > Amino acid metabolism

Modules complete in this genome
- Valine/isoleucine biosynthesis, pyruvate => valine / 2-oxobutanoate => isoleucine (M00019)
- Isoleucine biosynthesis, threonine => 2-oxobutanoate => isoleucine (M00570)
- Leucine biosynthesis, 2-oxoisovalerate => 2-oxoisocaproate (M00432)

Related pathways
- Glycine, serine and threonine metabolism; Valine, leucine and isoleucine degradation; Pyruvate metabolism
